Na+-translocating NADH dehydrogenase in Rosistilla oblonga CA51

Genome GCF_007751715.1 (Planctomycetota); 7 of 7 orthologous groups present.

- NqrA, Na+-transporting NADH:ubiquinone oxidoreductase, subunit NqrA (COG1726; EC 7.2.1.1): CA51_RS08500 (WP_145119610.1, 445 aa)
  a ubiquinone + n Na(+)(in) + NADH + H(+) = a ubiquinol + n Na(+)(out) + NAD(+)
- NqrB, Na+-transporting NADH:ubiquinone oxidoreductase, subunit NqrB (COG1805; EC 7.2.1.1): CA51_RS08495 (WP_145119608.1, 452 aa)
  a ubiquinone + n Na(+)(in) + NADH + H(+) = a ubiquinol + n Na(+)(out) + NAD(+)
- NqrC, Na+-transporting NADH:ubiquinone oxidoreductase, subunit NqrC (COG2869; EC 7.2.1.1): CA51_RS08490 (WP_197451690.1, 267 aa)
  a ubiquinone + n Na(+)(in) + NADH + H(+) = a ubiquinol + n Na(+)(out) + NAD(+)
- NqrD, Na+-transporting NADH:ubiquinone oxidoreductase, subunit NqrD (COG1347; EC 7.2.1.1): CA51_RS08485 (WP_145119604.1, 208 aa)
  a ubiquinone + n Na(+)(in) + NADH + H(+) = a ubiquinol + n Na(+)(out) + NAD(+)
- NqrE, Na+-transporting NADH:ubiquinone oxidoreductase, subunit NqrE (COG2209; EC 7.2.1.1): CA51_RS08480 (WP_145119602.1, 204 aa)
  a ubiquinone + n Na(+)(in) + NADH + H(+) = a ubiquinol + n Na(+)(out) + NAD(+)
- NqrF, Na+-transporting NADH:ubiquinone oxidoreductase, subunit NqrF (COG2871; EC 7.2.1.1): CA51_RS08475 (WP_145119600.1, 406 aa), CA51_RS25445 (WP_145123903.1, 121 aa)
  a ubiquinone + n Na(+)(in) + NADH + H(+) = a ubiquinol + n Na(+)(out) + NAD(+)
- NqrM, Na+-NQR maturation protein NqrM (COG2991): CA51_RS07855 (WP_145119378.1, 105 aa)
